A KEGG organism pathway
Organism: Francisella salimarina (Prokaryotes > Bacteria > other Gammaproteobacteria > Francisella)
Derived from the reference map by orthology, which does not show that the pathway is active here.

Reactions:
* L-Tyrosine <=> 3-(4-Hydroxyphenyl)pyruvate. L-Tyrosine + 2-Oxoglutarate <=> 3-(4-Hydroxyphenyl)pyruvate + L-Glutamate (R00734, EC 2.6.1.1, 2.6.1.9). Catalysed by aspartate aminotransferase: KQR59_01990, KQR59_05645, KQR59_09095; histidinol-phosphate aminotransferase: hisC (KQR59_05865).
* 5-Carboxymethyl-2-hydroxymuconate <=> 5-Carboxy-2-oxohept-3-enedioate (R04379, EC 5.3.3.10). Catalysed by 5-carboxymethyl-2-hydroxymuconate isomerase: KQR59_00470.
* Succinate semialdehyde => Succinate. Succinate semialdehyde + NAD+ + H2O <=> Succinate + NADH + H+ (R00713, EC 1.2.1.16). Catalysed by succinate-semialdehyde dehydrogenase / glutarate-semialdehyde dehydrogenase: KQR59_00585.
* Succinate semialdehyde => Succinate. Succinate semialdehyde + NADP+ + H2O <=> Succinate + NADPH + H+ (R00714, EC 1.2.1.16, 1.2.1.79). Catalysed by succinate-semialdehyde dehydrogenase / glutarate-semialdehyde dehydrogenase: KQR59_00585.
* 3,4-Dihydroxyphenylethyleneglycol <=> 3,4-Dihydroxymandelaldehyde. 3,4-Dihydroxyphenylethyleneglycol + NAD+ <=> 3,4-Dihydroxymandelaldehyde + NADH + H+ (R04880, EC 1.1.1.1). Catalysed by S-(hydroxymethyl)glutathione dehydrogenase / alcohol dehydrogenase: KQR59_01985.

This pathway is Tyrosine metabolism - Francisella salimarina.
KEGG pathway fsr00350
Class: Metabolism > Amino acid metabolism
